Cytokinins 7-N-glucoside biosynthesis

Organism: Solanum tuberosum
Source: Plant Reactome R-STU-1119292; GO: cytokinin biosynthetic process (GO:0009691)

Inferred computationally, by protein orthology, from the curated rice pathway; names of forms and residue numbers follow that pathway's proteins.

Parent pathway: Hormone signaling, transport, and metabolism

Steps (the source gives no order):

Reaction 1: trans-zeatin+UDP-D-glucose->trans-zeatin-7-N-glucoside+UDP
Reaction: trans-zeatin + UDP-Glc -> trans-zeatin-7-N-glucoside + UDP
Compartment: cytosol
Where:
  UDP-Glc = UDP-alpha-D-glucose(2-)

Reaction 2: dihydrozeatin+UDP-D-glucose->dihydrozeatin-7-N-dihydrozeatin+UDP
Reaction: dihydrozeatin + UDP-Glc -> dihydrozeatin-7-N-dihydrozeatin + UDP
Compartment: cytosol

Reaction 3: isopentenyladenine+UDP-D-glucose->isopentenyladenine-7-N-glucoside+UDP
Reaction: isopentenyladenine + UDP-Glc -> isopentenyladenine-7-N-glucoside + UDP
Compartment: cytosol
Where:
  isopentenyladenine = N(6)-dimethylallyladenine

Reaction 4: benzyladenine+UDP-D-glucose->benzyladenine-7-N-glucoside+UDP
Reaction: benzyladenine + UDP-Glc -> benzyladenine-7-N-glucoside + UDP
Compartment: cytosol
Where:
  benzyladenine = N-benzyladenine

Reaction 5: kinetin+UDP-D-glucose->kinetin-7-N-glucoside+UDP
Reaction: kinetin + UDP-Glc -> kinetin-7-N-glucoside + UDP
Compartment: cytosol

Reaction 6: cis-zeatin+UDP-D-glucose->cis-zeatin-7-N-glucoside+UDP
Reaction: cis-zeatin + UDP-Glc -> cis-zeatin-7-N-glucoside + UDP
Compartment: cytosol
Enzyme or catalyst: UDP glucosyltransferase, hexosyltransferase activity (EC 2.4.1)
Where:
  UDP glucosyltransferase = any of Homologues of cytokinin-N-glucosyltransferase (LOC_OS07G13800.1), Homologues of UDP-glucoronosyl and UDP-glucosyl transferase domain containing protein (LOC_OS07G13770.1), LOC102602828
  Homologues of cytokinin-N-glucosyltransferase (LOC_OS07G13800.1) = any of LOC102606006, PGSC0003DMG400021694, LOC102589593, LOC102594705, PGSC0003DMG400011031
  Homologues of UDP-glucoronosyl and UDP-glucosyl transferase domain containing protein (LOC_OS07G13770.1) = any of PGSC0003DMG400021694, LOC102594705

Reaction 7: trans-zeatin-O-glucoside+UDP-D-glucose->trans-zeatin-O-glucoside-7-N-glucoside+UDP
Reaction: trans-zeatin-O-glucoside + UDP-Glc -> trans-zeatin-O-glucoside-7-N-glucoside + UDP
Compartment: cytosol

Participating genes (6): LOC102589593, LOC102594705, LOC102602828, LOC102606006, PGSC0003DMG400011031, PGSC0003DMG400021694